Organism: Amborella trichopoda
Source: AmborellaCyc enzyme list, placed on PMN pathways by enzyme name (computationally predicted pathway/genome database)

Reaction steps:
1. D-myo-inositol (1,4,5)-trisphosphate + ATP => H+ + D-myo-inositol (1,4,5,6)-tetrakisphosphate + ADP (EC 2.7.1.151)
   enzyme: myo-inositol-1,4,5-trisphosphate 6-kinase, encoded by V1.0_SCAFFOLD00016.293
2. D-myo-inositol (1,4,5,6)-tetrakisphosphate + ATP => H+ + D-myo-inositol 1,3,4,5,6-pentakisphosphate + ADP (EC 2.7.1.151)
   enzyme: myo-inositol (1,4,5,6)-tetrakisphosphate 3-phosphatase, encoded by V1.0_SCAFFOLD00016.293
3. ATP + D-myo-inositol 1,3,4,5,6-pentakisphosphate => ADP + phytate + H+ (EC 2.7.1.158)
   enzyme: inositol-1,3,4,5,6-pentakisphosphate 2-kinase, encoded by V1.0_SCAFFOLD00011.51
4. D-myo-inositol (1,4,5,6)-tetrakisphosphate + ATP => H+ + D-myo-inositol (1,2,4,5,6)-pentakisphosphate + ADP (EC 2.7.1)
   no enzyme is linked to this step in the database
   follows step 1

Genes (2): V1.0_SCAFFOLD00016.293, V1.0_SCAFFOLD00011.51

The pathway described above is: lipid-dependent phytate biosynthesis I (via Ins(1,4,5)P3)

Identifier: PWY-4541
Synonyms: lipid-dependent phytic acid biosynthesis I (via Ins(1,4,5)P3); lipid-dependent InsP6 biosynthesis I (via Ins(1,4,5)P3)
Pathway class: Cyclitol Degradation; Cyclitols Biosynthesis
Linked pathways: D-myo-inositol 1,3,4,5,6-pentakisphosphate -> lipid-dependent phytate biosynthesis II (via Ins(1,3,4)P3); D-myo-inositol (1,4,5)-trisphosphate -> phospholipases

Summary (from the reference record of this pathway):
General Information: Phytate (phytic acid) is the most abundant myo-inositol phosphate (hexakisphosphate) in plant cells. Phytate serves as a storage form of myo-inositol, phosphate and mineral nutrients for utilization during seed germination and seedling growth. It is deposited within single-membrane storage organelles referred to as protein bodies and is usually present as mixed complexes with minerals (K+, Mg2+, Ca2+, Fe2+, Zn2+) known as phytin [PMID 11590064, 8744268]. Up to 80% of the total seed phosphorus is stored in phytin [PMID 15700415]. Although phytate is found in large quantities in seeds, it is also present in other plant tissues and organs such as pollen, roots, tuber and turions (for review see [PMID 14568069]). The potential of phytate to form very stable complexes with mineral and proteins confers upon this molecule its notorious antinutritional properties. Humans and monogastric animals lack the hydrolytic phytases in their digestive tract. Therefore, the high concentrations of phytate in food grains and its ability to chelate mineral cations compromise mineral absorption. Undigested phytate in animal waste also contributes to eutrophication and environmental phosphorus pollution [PMID 11590064, 11906835]. Currently, little is known of the biosynthesis of phytate. There appears to be several routes of synthesis: a lipid-dependent route which uses Ins(1,4,5)P3 produced from phosphatidylinositol 4,5-biphosphate hydrolysis by phospholipase C (see phospholipases), and a lipid-independent route relying on the phosphorylation of myo-inositol or Ins(3)P. This Pathway in Plants: In this pathway, phytate is obtained from the successive phosphorylation of Ins(1,4,5)P3. This latter compound is released from PtdIns(4,5)P2 (phosphatidylinositol 4,5-biphosphate) by the action of a specific phospholipase C. The following phosphorylation steps are catalyzed by two enzymes: an Ins(1,4,5)P3 3-/5-/6-kinase, which in Arabidopsis thaliana is encoded by two genes, AtIPK2α andAtIPK2β; and an inositol polyphosphate 2-kinase, encoded by the Arabidopsis AtIPK1 gene. All of these proteins can catalyze the conversion of several inositol phosphates.
